Pathway: Fanconi anemia pathway - Syngnathoides biaculeatus (alligator pipefish)
KEGG pathway sbia03460
Organism: Syngnathoides biaculeatus (alligator pipefish) (Eukaryotes > Animals > Fishes > other Teleostei)
Genes are placed on KEGG's reference pathway by orthology. The organism may not use every step.
Class: Genetic Information Processing > Replication and repair

The Fanconi anemia pathway is required for the efficient repair of damaged DNA, especially interstrand cross-links (ICLs). DNA ICL is directly recognized by FANCM and associated proteins, that recruit the FA core complex. The FA core complex monoubiquitinates FANCD2 and FANCI. The monoubiquitinated FANCD2/FANCI becomes an active form and interacts with a series of DNA repair proteins and facilitates downstream repair pathways. Fanconi anemia is caused by mutations in one of at least 13 FA genes and is characterized by congenital growth abnormalities, bone marrow failure and cancer predisposition.

Interactions and regulation (reference wiring, genes placed by orthology):
* The complex of atrip + atr phosphorylates fancm, fanca, fancg and fanci.
* fancm binds faap24 and cenps/cenpx.
* faap24 binds telo2.
* telo2 activates atr.
* atr phosphorylates 133495174 [BRCA1].
* The complex of usp1 + 133510790 [WDR48] inhibits fancl.
* The complex of fancm + fancg + fancl + faap100 + fanca + fancb + cenps/cenpx + fancc + faap24 + hes4/hes1/133511421 [HES1] + fance + fancf ubiquitinates fanci and fancd2.
* fancd2 activates brca2 and fan1.
* brca2 activates rad51.
* fan1 activates the complex of mlh1 + pms2.
* The complex of blm + rmi1 + rmi2 + top3b/top3a binds fancm and rpa1 group (rpa1, rpa2, rpa3, 133492008 [RFA1]).
* brip1 binds brca2.
* brip1 activates the complex of mlh1 + pms2.
* brca2 activates rad51c.

Genes:
* rev3l (133496687): DNA polymerase zeta [K02350; EC 2.7.7.7]
* top3b (133498786): DNA topoisomerase III [K03165; EC 5.6.2.1]
* top3a (133515120): DNA topoisomerase III [K03165; EC 5.6.2.1]
* polh (133510254): DNA polymerase eta [K03509; EC 2.7.7.7]
* poli (133499685): DNA polymerase iota [K03510; EC 2.7.7.7]
* polk (133498837): DNA polymerase kappa [K03511; EC 2.7.7.7]
* rev1 (133512713): DNA repair protein REV1 [K03515; EC 2.7.7.-]
* rad51 (133496202): DNA repair protein RAD51 homolog 1 isoform X1 [K04482]
* hes4 (133495579): hairy and enhancer of split 1 [K06054]
* hes1 (133503477): hairy and enhancer of split 1 [K06054]
* 133511421: hairy and enhancer of split 1 [K06054]
* atr (133512984): serine/threonine-protein kinase ATR [K06640; EC 2.7.11.1]
* 133492008: replication factor A1 [K07466]
* rpa1 (133504414): replication factor A1 [K07466]
* mlh1 (133509370): DNA mismatch repair protein MLH1 [K08734]
* brca2 (133504391): breast cancer 2 susceptibility protein [K08775]
* mus81 (133494352): crossover junction endonuclease MUS81 [K08991; EC 3.1.22.-]
* slx4 (133505813): structure-specific endonuclease subunit SLX4 (BTB/POZ domain-containing protein 12) [K10484]
* 133495174: breast cancer type 1 susceptibility protein homolog isoform X1 [K10605; EC 2.3.2.27]
* fancl (133510246): E3 ubiquitin-protein ligase FANCL [K10606; EC 2.3.2.27]
* rpa2 (133500530): replication factor A2 [K10739]
* rpa3 (133512689): replication factor A3 [K10740]
* ercc4 (133495795): DNA excision repair protein ERCC-4 [K10848; EC 3.1.-.-]
* ercc1 (133512293): DNA excision repair protein ERCC-1 [K10849]
* pms2 (133495477): DNA mismatch repair protein PMS2 [K10858]
* rad51c (133510409): RAD51-like protein 2 [K10870]
* fanca (133501809): fanconi anemia group A protein [K10888]
* fancb (133511813): fanconi anemia group B protein [K10889]
* fancc (133499853): fanconi anemia group C protein [K10890]
* fancd2 (133508141): fanconi anemia group D2 protein [K10891]
* fance (133492663): fanconi anemia group E protein [K10892]
* fancf (133502613): fanconi anemia group F protein [K10893]
* fancg (133499317): fanconi anemia group G protein [K10894]
* fanci (133501945): fanconi anemia group I protein [K10895]
* fancm (133513009): fanconi anemia group M protein [K10896]
* faap24 (133511759): fanconi anemia-associated protein [K10898]
* blm (133502507): bloom syndrome protein [K10901; EC 5.6.2.4]
* atrip (133507186): ATR interacting protein [K10905]
* rmi1 (133499146): RecQ-mediated genome instability protein 1 [K10990]
* faap100 (133495866): fanconi anemia core complex 100 kDa subunit [K10993]
* telo2 (133495941): telomere length regulation protein [K11137]
* cenps (133507277): centromere protein S [K11511]
* usp1 (133503609): ubiquitin carboxyl-terminal hydrolase 1 [K11832; EC 3.4.19.12]
* slx1b (133494742): structure-specific endonuclease subunit SLX1 [K15078; EC 3.6.1.-]
* cenpx (133513975): centromere protein X [K15360]
* 133510790: WD repeat-containing protein 48 [K15361]
* brip1 (133504479): fanconi anemia group J protein [K15362; EC 5.6.2.3]
* fan1 (133502519): fanconi-associated nuclease 1 [K15363; EC 3.1.21.-, 3.1.4.1]
* rmi2 (133514460): RecQ-mediated genome instability protein 2 [K15365]
